Betaine biosynthesis via choline pathway in Nocardioides soli

Class: Amine and polyamine biosynthesis. Proteins placed by automatic annotation (unreviewed entries).

Sub-pathway: betaine aldehyde from choline (cytochrome c reductase route)
Step 1 of 1: choline dehydrogenase (EC 1.1.99.1). Genes: FHU40_005346 (A0A7W4W166)
  choline + A = betaine aldehyde + AH2 [RHEA:17433]
